EMBL GEMs Pseudoxanthobacter soli DSM 19599: Lipopolysaccharide Biosynthesis / Recycling
Organism: Pseudoxanthobacter soli DSM 19599
11 reactions and 10 genes.
The model file names no subsystems; reactions are grouped by the subsystem or pathway that their identifiers have in BiGG, VMH, KEGG or MetaCyc, so a group may be only a fragment of its pathway.

reaction | equation | compartment | EC | gene rule | PMID
KDOPS: 3-deoxy -D-manno-octulosonic -acid 8-phosphate synthase | D-Arabinose 5-phosphate + H2O + Phosphoenolpyruvate -> 3-Deoxy-D-manno-octulosonate 8-phosphate + Phosphate | cytosol | 2.5.1.55 | WP_073625818.1 | -
KDOPP: 3-deoxy-manno-octulosonate-8-phosphatase | H2O + 3-Deoxy-D-manno-octulosonate 8-phosphate -> 3-Deoxy-D-manno-2-octulosonate + Phosphate | cytosol | 3.1.3.45 | - | -
KDOCT2: 3-deoxy-manno-octulosonate cytidylyltransferase | CTP + 3-Deoxy-D-manno-2-octulosonate -> CMP-3-deoxy-D-manno-octulosonate + Diphosphate | cytosol | 2.7.7.38 | WP_073626671.1 | -
MOAT: 3-deoxy-D-manno-octulosonic acid transferase | CMP-3-deoxy-D-manno-octulosonate + 2,3,2'3'-Tetrakis(beta-hydroxymyristoyl)-D-glucosaminyl-1,6-beta-D-glucosamine 1,4'-bisphosphate -> CMP + H+ + KDO-lipid IV(A) | cytosol | 2.4.99.12 | WP_073625298.1 | -
MOAT2: 3-deoxy-D-manno-octulosonic acid transferase | CMP-3-deoxy-D-manno-octulosonate + KDO-lipid IV(A) -> CMP + H+ + KDO(2)-lipid IV(A) | cytosol | 2.4.99.13 | WP_073625298.1 | -
UAGAAT: UDP-N-acetylglucosamine acyltransferase | (R)-3-Hydroxytetradecanoyl-[acyl-carrier protein] + UDP-N-acetyl-D-glucosamine <-> Acyl carrier protein + UDP-3-O-(3-hydroxytetradecanoyl)-N-acetylglucosamine | cytosol | 2.3.1.129 | WP_073631620.1 or (WP_073628926.1 and WP_073631620.1) | -
UHGADA: UDP-3-O-acetylglucosamine deacetylase | H2O + UDP-3-O-(3-hydroxytetradecanoyl)-N-acetylglucosamine -> Acetate + UDP-3-O-(3-hydroxytetradecanoyl)-D-glucosamine | cytosol | 3.5.1.108 | WP_073626660.1 | -
U23GAAT: UDP-3-O-(3-hydroxymyristoyl)glucosamine acyltransferase | (R)-3-Hydroxytetradecanoyl-[acyl-carrier protein] + UDP-3-O-(3-hydroxytetradecanoyl)-D-glucosamine -> Acyl carrier protein + H+ + UDP-2,3-bis(3-hydroxytetradecanoyl)glucosamine | cytosol | 2.3.1.191 | WP_073631674.1 | -
LPADSS: Lipid A disaccaride synthase | 2,3-Bis(3-hydroxytetradecanoyl)-beta-D-glucosaminyl 1-phosphate + UDP-2,3-bis(3-hydroxytetradecanoyl)glucosamine -> H+ + Lipid A Disaccharide + UDP | cytosol | 2.4.1.182 | WP_073631678.1 | -
TDSK: Tetraacyldisaccharide 4'kinase | ATP + Lipid A Disaccharide -> ADP + H+ + 2,3,2'3'-Tetrakis(beta-hydroxymyristoyl)-D-glucosaminyl-1,6-beta-D-glucosamine 1,4'-bisphosphate | cytosol | 2.7.1.130 | WP_073625299.1 | -
USHD: UDP-sugar hydrolase | H2O + UDP-2,3-bis(3-hydroxytetradecanoyl)glucosamine -> 2 H+ + 2,3-Bis(3-hydroxytetradecanoyl)-beta-D-glucosaminyl 1-phosphate + UMP | cytosol | 3.6.1.54 | WP_073629105.1 | -